# Penicillin and cephalosporin biosynthesis - Actomonas lomoniglobus
KEGG pathway slom00311
Organism: Actomonas lomoniglobus (Prokaryotes > Bacteria > Verrucomicrobiota > Actomonas)
Projected from a reference pathway through KEGG orthologs, so not all of it need apply to this organism.
Class: Metabolism > Biosynthesis of other secondary metabolites

[Reactions]
  Cephalosporin C => Deacetylcephalosporin C. Cephalosporin C + H2O <=> Deacetylcephalosporin C + Acetate (R03062, EC 3.1.1.41). Catalysed by cephalosporin-C deacetylase: PXH66_14335, PXH66_17840, PXH66_17910.
  Penicillin => 6-Aminopenicillanate. Penicillin + H2O <=> Carboxylate + 6-Aminopenicillanate (R02170, EC 3.5.1.11). Catalysed by penicillin G amidase: PXH66_15540.
